ORMDL3: predicted functional interactions
Reactome functional interaction network. Organism: Homo sapiens.

- ORMDL3 has a predicted functional interaction (classifier score) with CERS3 (0.89).